EMBL GEMs Polynucleobacter asymbioticus QLW P1DMWA 1, a genome-scale metabolic model of Polynucleobacter asymbioticus QLW P1DMWA 1: subsystems with one or two reactions
The model file names no subsystems; reactions are grouped by the subsystem or pathway that their identifiers have in BiGG, VMH, KEGG or MetaCyc, so a group may be only a fragment of its pathway.

1. 3-oxoadipate CoA-transferase, EC 2.8.3.6
   Succinyl-CoA + 3-Oxoadipate => 3-Oxoadipyl-CoA + Succinate  (cytosol)
   Genes: WP_011903341.1 and WP_048812282.1
Subsystem: Aromatic Compounds Degradation, B Ketoadipate pathway

1. 3-oxoadipyl-CoA thiolase, EC 2.3.1.174
   Coenzyme A + 3-Oxoadipyl-CoA => Acetyl-CoA + Succinyl-CoA  (cytosol)
   Genes: WP_011902768.1
Subsystem: Benzoate degradation

1. 4-hydroxybutanoyl-CoA dehydratase
   4-Hydroxybutanoyl-CoA => H2O + Vinylacetyl-CoA  (cytosol)
   Genes: WP_011902215.1
2. HCO3 equilibration reaction, EC 4.2.1.1
   CO2 + H2O <=> H+ + Bicarbonate  (cytosol)
   Genes: WP_011903864.1 (can also be spontaneous)
Subsystem: Butanoate metabolism

1. 5 carboxymethyl 2 hydroxymuconate delta isomerase, EC 5.3.3.10
   5-Carboxymethyl-2-hydroxymuconate => 5-Carboxy-2-oxohept-3-enedioate  (cytosol)
2. 2-hydroxyhepta-2,4-diene-1,7-dioate isomerase
   2-Hydroxyhepta-2-4-dienedioate <=> 2-Oxohept-3-ene-1,7-dioate  (cytosol)
   Genes: WP_048812132.1
Subsystem: Tyrosine metabolism

1. Acetyl CoA C acyltransferase  dodecanoyl CoA
   Acetyl-CoA + Dodecanoyl CoA n C120CoA <=> 3-Oxotetradecanoyl-CoA + Coenzyme A  (cytosol)
2. Acyl CoA dehydrogenase  dodecanoyl CoA
   Nicotinamide adenine dinucleotide + Dodecanoyl CoA n C120CoA <=> H+ + Nicotinamide adenine dinucleotide - reduced + Trans Dodec 2 enoyl CoA  (cytosol)
   Genes: WP_011903227.1
Subsystem: Lipids

1. Phosphoacetylglucosamine mutase, EC 5.4.2.3
   N-Acetyl-D-glucosamine 6-phosphate <=> N-Acetyl-D-glucosamine 1-phosphate  (cytosol)
Subsystem: Aminosugars metabolism

1. Deoxycytidine kinase, EC 2.7.1.145, 2.7.1.213, 2.7.1.74
   ATP + Deoxycytidine => ADP + DCMP + H+  (cytosol)
Subsystem: Nucleotides and nucleic acids

1. Adenosine kinase
   Adenosine + GTP => AMP + GDP + H+  (cytosol)
   Genes: WP_011902053.1
2. Adenosine kinase
   Adenosine + DGTP => AMP + DGDP + H+  (cytosol)
   Genes: WP_011902053.1
Subsystem: Purine synthesis

1. 4 amino 5 hydroxymethyl 2 methylpyrimidine synthetase
   5-amino-1-(5-phospho-D-ribosyl)imidazole + H2O => 4-Amino-5-hydroxymethyl-2-methylpyrimidine + Glycolaldehyde + 0.5 O2 + Phosphate  (cytosol)
Subsystem: Coenzymes and prosthetic groups

1. Phosphoribosylaminoimidazole carboxylase  ATP dependent
   5-amino-1-(5-phospho-D-ribosyl)imidazole + ATP + CO2 + H2O => 5-amino-1-(5-phospho-D-ribosyl)imidazole-4-carboxylate + ADP + 2 H+ + Phosphate  (cytosol)
   Genes: WP_011903648.1 and WP_011903649.1
Subsystem: Purine metabolism (De novo)

1. Pyruvate dehydrogenase (dihydrolipoamide dehydrogenase) reversible, EC 1.8.1.4
   Nicotinamide adenine dinucleotide + Dihydrolipoamide => H+ + Nicotinamide adenine dinucleotide - reduced + Lipoamide  (cytosol)
   Genes: WP_011902685.1
2. Oxoglutarate dehydrogenase (lipoamide), EC 1.2.4.2
   2-Oxoglutarate + H+ + Lipoamide <=> CO2 + S Succinyldihydrolipoamide  (cytosol)
   Genes: WP_011902683.1
Subsystem: TCA cycle

1. L-alanine dehydrogenase, EC 1.4.1.1
   L-Alanine + H2O + Nicotinamide adenine dinucleotide => H+ + Nicotinamide adenine dinucleotide - reduced + Ammonium + Pyruvate  (cytosol)
   Genes: WP_011902509.1
2. Ornithine transacetylase, EC 2.3.1.35
   N2-Acetyl-L-ornithine + L-Glutamate <=> N-Acetyl-L-glutamate + Ornithine  (cytosol)
   Genes: WP_011901998.1 or WP_011902025.1
Subsystem: Amino Acid Metabolism

1. B alanine pyruvate aminotransferase, EC 2.6.1.18
   Beta-Alanine + Pyruvate <=> L-Alanine + Malonate semialdehyde  (cytosol)
Subsystem: beta-Alanine metabolism

1. Adenosine 5'-phosphosulfate reductase;, EC 1.8.4.10
   Adenosine 5'-phosphosulfate + Reduced thioredoxin => AMP + 2 H+ + Sulfite + Oxidized thioredoxin  (cytosol)
   Genes: WP_011903318.1
2. Thiosulfate Reductase, EC 2.8.1.3
   2 Reduced glutathione + Thiosulfate <=> Oxidized glutathione + Hydrogen sulfide + Sulfite  (cytosol)
Subsystem: Sulfur metabolism

1. L-asparagine transport via ABC system
   ATP [cytosol] + H2O [cytosol] + L-Asparagine [extracellular space] => ADP [cytosol] + L-Asparagine [cytosol] + H+ [cytosol] + Phosphate [cytosol]
Subsystem: ATP-driven transport

1. Betaine-aldehyde dehydrogenase, EC 1.2.1.8
   Betaine aldehyde + H2O + Nicotinamide adenine dinucleotide phosphate => Glycine betaine + 2 H+ + Nicotinamide adenine dinucleotide phosphate - reduced  (cytosol)
2. CHOLINE-SULFATASE-RXN, EC 3.1.6.6
   H2O + Choline sulfate => Choline + H+ + Sulfate  (cytosol)
Subsystem: Alternate Carbon and Nitrogen source, Amines and Polyamines Metabolism

1. Benzoylsuccinyl-CoA thiolase
   Coenzyme A + 4 H+ + O-Succinylbenzoyl-CoA <=> Succinyl-CoA + Benzoyl-CoA  (cytosol)
2. Succinyl:benzoate CoA transferase
   4 H+ + Succinyl-CoA + Benzoate <=> Succinate + Benzoyl-CoA  (cytosol)
Subsystem: Aromatic Compound degradation

1. Choline dehydrogenase, EC 1.1.1.1
   Choline + Nicotinamide adenine dinucleotide => Betaine aldehyde + H+ + Nicotinamide adenine dinucleotide - reduced  (cytosol)
   Genes: WP_011902198.1
Subsystem: Other Amino Acid Metabolism

1. Choline sulfate ABC transporter
   ATP [cytosol] + H2O [cytosol] + Choline sulfate [periplasm] => ADP [cytosol] + H+ [cytosol] + Phosphate [cytosol] + Choline sulfate [cytosol]
2. Urea transport via ABC system (periplasm)
   ATP [cytosol] + H2O [cytosol] + Urea [periplasm] => ADP [cytosol] + H+ [cytosol] + Phosphate [cytosol] + Urea [cytosol]
   Genes: WP_011903038.1 and WP_011903039.1 and WP_011903040.1 and WP_011903041.1 and WP_011903042.1
Subsystem: Transport, ABC system

1. CMP deaminase, EC 3.5.4.12
   CMP + H+ + H2O => Ammonium + UMP  (cytosol)
   Genes: WP_011903580.1
2. 5-Methylcytosine aminohydrolase, EC 3.5.4.1
   H+ + H2O + 5-Methylcytosine <=> Ammonium + Thymine  (cytosol)
   Genes: WP_011903255.1
Subsystem: Nucleotide Metabolism

1. Cyanophycinase
   2 H2O + Cyanophycin (multi-Larginyl-poli [L--aspartic acid]) polimer (n+2) => L-Arginine + L-Aspartate + Cyanophycin (multi-Larginyl-poli [L--aspartic acid]) polimer (n)  (cytosol)
2. Cyanophycin sinthetase
   L-Arginine + L-Aspartate + 2 ATP + Cyanophycin (multi-Larginyl-poli [L--aspartic acid]) polimer (n) => 2 ADP + 2 H+ + 2 Phosphate + Cyanophycin (multi-Larginyl-poli [L--aspartic acid]) polimer (n+2)  (cytosol)
   Genes: WP_011902513.1
Subsystem: cyanophycin metabolism

1. Menauinol oxidase  72 protons
   4 H+ [cytosol] + 0.5 O2 [cytosol] + Menaquinol 7 [cytosol] => H2O [cytosol] + 4 H+ [extracellular space] + Menaquinone 7 [cytosol]
2. NADH dehydrogenase  Menaquinone 7  no proton
   H+ + Nicotinamide adenine dinucleotide - reduced + Menaquinone 7 => Nicotinamide adenine dinucleotide + Menaquinol 7  (cytosol)
   Genes: WP_011902571.1
Subsystem: Membrane bioenergetics

1. Deoxyadenosine kinase, EC 2.7.1.76
   ATP + Deoxyadenosine => ADP + DAMP + H+  (cytosol)
2. Deoxyguanosine kinase, EC 2.7.1.113, 2.7.1.145, 2.7.1.74
   ATP + Deoxyguanosine => ADP + DGMP + H+  (cytosol)
Subsystem: Purine metabolism

1. 2-dehydro-3-deoxy-D-gluconate transport via proton symport, reversible
   2-Dehydro-3-deoxy-D-gluconate [extracellular space] + H+ [extracellular space] <=> 2-Dehydro-3-deoxy-D-gluconate [cytosol] + H+ [cytosol]
   Genes: WP_011902436.1
Subsystem: Secondary transporters

1. Dihydroneopterin aldolase
   Dihydroneopterin => Glycolaldehyde + 2 Amino 4 hydroxy 6 hydroxymethyl 7 8 dihydropteridine  (cytosol)
2. Dihydropteroate synthase
   4-Aminobenzoate + 2 Amino 4 hydroxy 6 hydroxymethyl 7 8 dihydropteridine => Dihydropteroate + H2O  (cytosol)
   Genes: WP_011902853.1
Subsystem: Folate biosynthesis

1. 1,2-Dihydroxy-1,2-dihydrophenylacetyl-CoA Hydratase/Isomerase/Ketothiolase complex
   Coenzyme A + 2 H2O + 1,2-Dihydroxy-1,2-dihydrophenylacetyl-CoA => (3S)-3-Hydroxyadipyl-CoA + Acetyl-CoA + H+ + H2  (cytosol)
Subsystem: Phenylacetyl-CoA pathway

1. GTP cyclohydrolase II
   GTP + 3 H2O => Formate + 2 H+ + Diphosphate + 2 5 Diamino 6 hydroxy 4 5 phosphoribosylamino pyrimidine  (cytosol)
   Genes: WP_011902112.1
2. Diaminohydroxyphosphoribosylaminopyrimidine deaminase
   H+ + H2O + 2 5 Diamino 6 hydroxy 4 5 phosphoribosylamino pyrimidine => 5-Amino-6-(5'-phosphoribosylamino)uracil + Ammonium  (cytosol)
   Genes: WP_011902116.1
Subsystem: Riboflavin metabolism

1. 3-hydroxyacyl-CoA dehydratase (3-hydroxyisobutyryl-CoA) (mitochondria), EC 4.2.1.17
   H2O + 2-Methylprop-2-enoyl-CoA => (S)-3-Hydroxyisobutyryl-CoA  (cytosol)
Subsystem: Valine, leucine and isoleucine degradation

1. D Fructose 1 phosphate D glyceraldehyde 3 phosphate lyase, EC 4.1.2.13
   D-Fructose 1-phosphate <=> Dihydroxyacetone phosphate + D-Glyceraldehyde  (cytosol)
   Genes: WP_011903651.1
2. Mannose 1 phosphate guanylyltransferase, EC 2.7.7.13
   GTP + H+ + D-Mannose 1-phosphate => GDP-D-mannose + Diphosphate  (cytosol)
   Genes: WP_011903707.1
Subsystem: Fructose and mannose metabolism

1. Formate dehydrogenase, EC 1.2.1.2
   Formate + Nicotinamide adenine dinucleotide => CO2 + Nicotinamide adenine dinucleotide - reduced  (cytosol)
   Genes: WP_011902491.1 and WP_011903237.1
Subsystem: Methane metabolism

1. Formate Dehydrogenase(Ferredoxin dependent)
   CO2 + H+ + Ferredoxin (reduced form 4:2) => Formate + Ferredoxin (oxidized form 4:2)  (cytosol)
   Genes: WP_011902950.1
Subsystem: Wood Ljungadhl Pathway

1. Ferredoxin---NADP+ reductase, EC 1.18.1.2
   H+ + Nicotinamide adenine dinucleotide phosphate + 2 Reduced ferredoxin <=> Nicotinamide adenine dinucleotide phosphate - reduced + 2 Oxidized ferredoxin  (cytosol)
Subsystem: Photosynthesis

1. FORAMD, EC 3.5.1.49
   H2O + Formamide => Formate + Ammonium  (cytosol)
   Genes: WP_011902873.1
Subsystem: Carbohydrates and related molecules

1. Glycolate oxidase, EC 1.1.3.15
   Glycolate + O2 => Glyoxylate + Hydrogen peroxide  (cytosol)
   Genes: WP_011902443.1 or (WP_011903618.1 and WP_011903619.1 and WP_048812303.1)
2. Glyoxylate oxidase
   Glyoxylate + H2O + Nicotinamide adenine dinucleotide => 2 H+ + Nicotinamide adenine dinucleotide - reduced + Oxalate  (cytosol)
Subsystem: Glyoxylate and dicarboxylate metabolism

1. D-Glyceraldehyde dehydrogenase, EC 1.2.1.3
   D-Glyceraldehyde + H2O + Nicotinamide adenine dinucleotide => (R)-Glycerate + 2 H+ + Nicotinamide adenine dinucleotide - reduced  (cytosol)
   Genes: WP_011902504.1
Subsystem: Glycerolipid metabolism

1. Glycolate dehydrogenase (NAD), EC 1.1.1.79
   Glyoxylate + H+ + Nicotinamide adenine dinucleotide - reduced => Glycolate + Nicotinamide adenine dinucleotide  (cytosol)
   Genes: WP_011902315.1
2. Glycolate dehydrogenase (NADP), EC 1.1.1.79
   Glyoxylate + H+ + Nicotinamide adenine dinucleotide phosphate - reduced => Glycolate + Nicotinamide adenine dinucleotide phosphate  (cytosol)
   Genes: WP_011902315.1
Subsystem: Glyoxylate Metabolism

1. Glyoxalase I; Ni-dependent, EC 4.4.1.5
   (R)-S-Lactoylglutathione <=> Reduced glutathione + Methylglyoxal  (cytosol)
   Genes: WP_011902666.1
Subsystem: Calvin cycle/Pentose phosphate pathway

1. Glutathione peridoxase, EC 1.11.1.9
   2 Reduced glutathione + Hydrogen peroxide => Oxidized glutathione + 2 H2O  (cytosol)
   Genes: WP_011903805.1
2. Glutathione hydralase (periplasmic), EC 3.4.19, 3.4.19.13
   Reduced glutathione + H2O => Cys-Gly + L-Glutamate  (cytosol)
Subsystem: Glutathione metabolism

1. Hydroxymethylglutaryl-CoA lyase, EC 4.1.3.4
   Hydroxymethylglutaryl CoA => Acetoacetate + Acetyl-CoA  (cytosol)
   Genes: WP_011902714.1
Subsystem: Terpenoid backbone biosynthesis

1. 2C-methyl-D-erythritol 2,4 cyclodiphosphate dehydratase
   2-C-methyl-D-erythritol 2,4-cyclodiphosphate + H+ => 1-hydroxy-2-methyl-2-(E)-butenyl 4-diphosphate + H2O  (cytosol)
   Genes: WP_011903130.1
Subsystem: Polyprenyl Metabolism

1. Methylmalonate-semialdehyde dehydrogenase (propanol), EC 1.2.1.87
   Coenzyme A + Nicotinamide adenine dinucleotide + Propanal <=> H+ + Nicotinamide adenine dinucleotide - reduced + Propanoyl-CoA  (cytosol)
   Genes: WP_011902876.1
Subsystem: 1 2 Propanediol Catabolism

1. Methylmalonate-semialdehyde dehydrogenase (malonic semialdehyde), EC 1.2.1.27
   Coenzyme A + Malonate semialdehyde + Nicotinamide adenine dinucleotide => Acetyl-CoA + CO2 + Nicotinamide adenine dinucleotide - reduced  (cytosol)
   Genes: WP_011902876.1
Subsystem: Inositol Metabolism

1. (S)-Methylmalonate semialdehyde:NAD+ oxidoreductase (CoA-propanoylating), EC 1.2.1.27
   Coenzyme A + Nicotinamide adenine dinucleotide + (S)-Methylmalonate semialdehyde => CO2 + Nicotinamide adenine dinucleotide - reduced + Propanoyl-CoA  (cytosol)
   Genes: WP_011902876.1 or WP_011903396.1
Subsystem: Propanoate metabolism

1. NADH dehydrogenase
   3 H+ [cytosol] + Nicotinamide adenine dinucleotide - reduced [cytosol] + Ubiquinone [cytosol] => Nicotinamide adenine dinucleotide [cytosol] + 2 H+ [extracellular space] + Ubiquinol [cytosol]
   Genes: WP_011902887.1
Subsystem: Energy Metabolism

1. Ammomnium proton dissociation
   H+ + Ammonia <=> Ammonium  (cytosol)
   Genes: none (spontaneous)
Subsystem: Other

1. Nucleoside-triphosphatase (ATP), EC 3.6.4.9
   ATP + H2O => ADP + H+ + Phosphate  (cytosol)
   Genes: WP_011902368.1 or WP_011903326.1 or WP_011903605.1 or WP_048812095.1
2. ATP maintenance requirement, EC 3.6.1.15, 3.6.1.3, 3.6.1.5
   ATP + H2O => ADP + H+ + Phosphate  (cytosol)
   Genes: none (spontaneous)
Subsystem: Biomass and maintenance functions

1. Phenylacetic acid transport via outer membrane porin
   Phenylacetic acid [extracellular space] <=> Phenylacetic acid [periplasm]
Subsystem: Aromatic Acid Breakdown

1. Pyruvate dehydrogenase (lipoamide), EC 1.2.4.1
   H+ + Pyruvate + Lipoamide => CO2 + S-Acetyldihydrolipoamide  (cytosol)
   Genes: WP_011902577.1
2. Pyruvate dehydrogenase (dihydrolipoamide) reversible, EC 2.3.1.12
   Coenzyme A + S-Acetyldihydrolipoamide <=> Acetyl-CoA + Dihydrolipoamide  (cytosol)
   Genes: WP_011902578.1
Subsystem: Gluconeogenesis

1. Phenylacetyl-CoA oxygenase/reductase
   H2 + O2 + Phenylacetyl-CoA => 1,2-Dihydroxy-1,2-dihydrophenylacetyl-CoA  (cytosol)
Subsystem: Phenylalanine metabolism

1. PLCD
   H2O + Phosphatidyl 1D myo inositol => 1,2-Diacyl-sn-glycerol (dihexadecanoyl, n-C16:0) + H+ + 1D-myo-Inositol 1-phosphate  (cytosol)
Subsystem: Fatty Acid Metabolism

1. Polyphosphate kinase
   ATP + Diphosphate => ADP + Inorganic triphosphate  (cytosol)
   Genes: WP_011903420.1
2. Polyphosphate kinase
   ATP + Phosphate => ADP + Diphosphate  (cytosol)
   Genes: WP_011903420.1
Subsystem: Respiration

1. Pyridoxine oxidase, EC 1.4.3.5
   O2 + Pyridoxine => Hydrogen peroxide + Pyridoxal  (cytosol)
   Genes: WP_011902506.1
Subsystem: Vitamin B6 metabolism

1. Pyridoxal oxidase, EC 1.4.3.5
   2 Hydrogen peroxide + Pyridoxamine => 2 H2O + Ammonium + 0.5 O2 + Pyridoxal  (cytosol)
   Genes: WP_011902506.1
Subsystem: Pyridoxine Metabolism

1. Serine-pyruvate aminotransferase, EC 2.6.1.51
   Pyruvate + L-Serine <=> L-Alanine + Hydroxypyruvate  (cytosol)
   Genes: WP_011902445.1
Subsystem: Alanine, aspartate and glutamate metabolism

1. Succinyl-coA reductase (NADPH), EC 1.2.1.76
   H+ + Nicotinamide adenine dinucleotide phosphate - reduced + Succinyl-CoA <=> Coenzyme A + Nicotinamide adenine dinucleotide phosphate + Succinic semialdehyde  (cytosol)
   Genes: WP_011902109.1
Subsystem: Oxidoreduction of electron transfer metabolites

1. Succinate transport via ABC system
   ATP [cytosol] + H2O [cytosol] + Succinate [extracellular space] => ADP [cytosol] + H+ [cytosol] + Phosphate [cytosol] + Succinate [cytosol]
   Genes: WP_011903376.1
Subsystem: SUCC transport

1. Sulfite reductase  NADPH2, EC 1.8.1.2
   4 H+ + 3 Nicotinamide adenine dinucleotide phosphate - reduced + Sulfite => 3 H2O + Hydrogen sulfide + 3 Nicotinamide adenine dinucleotide phosphate  (cytosol)
Subsystem: Phosphate and sulfur

1. Hydrogen peroxide reductase (thioredoxin), EC 1.11.1.16
   Hydrogen peroxide + Reduced thioredoxin => 2 H2O + Oxidized thioredoxin  (cytosol)
   Genes: (WP_011902058.1 and WP_011903371.1) or (WP_011902274.1 and WP_011903146.1)
Subsystem: Cofactor and Prosthetic Group Metabolism

1. Thiaminase, EC 3.5.99.2
   H2O + Thiamin => 4-Amino-5-hydroxymethyl-2-methylpyrimidine + 4-Methyl-5-(2-hydroxyethyl)-thiazole + H+  (cytosol)
Subsystem: Thiamine metabolism

1. Urease, EC 3.5.1.5
   2 H+ + H2O + Urea => CO2 + 2 Ammonium  (cytosol)
   Genes: (WP_011903033.1 and WP_011903034.1 and WP_011903036.1) or (WP_011903030.1 and WP_011903031.1 and WP_011903032.1 and WP_011903033.1 and WP_011903034.1 and WP_011903036.1 and WP_011903037.1)
Subsystem: UREA CYCLE